Aromatic amino acid biosynthesis in Spartinivicinus ruber S2-4-1H

Genome GCF_011009015.1 (Gammaproteobacteria); 18 of 23 orthologous groups present.

- AroG1, 3-deoxy-D-arabino-heptulosonate 7-phosphate (DAHP) synthase (COG0722; EC 2.5.1.54): G4Y78_RS14680 (WP_163833736.1, 359 aa)
  D-erythrose 4-phosphate + phosphoenolpyruvate + H2O = 7-phospho-2-dehydro-3-deoxy-D-arabino-heptonate + phosphate
- AroG2, 3-deoxy-D-arabino-heptulosonate 7-phosphate (DAHP) synthase (COG3200; EC 2.5.1.54): G4Y78_RS20865 (WP_163834837.1, 453 aa)
  D-erythrose 4-phosphate + phosphoenolpyruvate + H2O = 7-phospho-2-dehydro-3-deoxy-D-arabino-heptonate + phosphate
- AroB, 3-dehydroquinate synthetase (COG0337; EC 4.2.3.4): G4Y78_RS26360 (WP_163835943.1, 357 aa)
  7-phospho-2-dehydro-3-deoxy-D-arabino-heptonate = 3-dehydroquinate + phosphate
- AroQ, 3-dehydroquinate dehydratase (COG0757; EC 4.2.1.10): G4Y78_RS03815 (WP_163831773.1, 146 aa)
  3-dehydroquinate = 3-dehydroshikimate + H2O
- AroE, Shikimate 5-dehydrogenase (COG0169; EC 1.1.1.25): G4Y78_RS00305 (WP_163830703.1, 272 aa)
  shikimate + NADP(+) = 3-dehydroshikimate + NADPH + H(+)
- AroK, Shikimate kinase (COG0703; EC 2.7.1.71): G4Y78_RS26365 (WP_163835944.1, 175 aa)
  shikimate + ATP = 3-phosphoshikimate + ADP + H(+)
- AroA, 5-enolpyruvylshikimate-3-phosphate synthase (COG0128; EC 2.5.1.19): G4Y78_RS10800 (WP_163833027.1, 740 aa)
  3-phosphoshikimate + phosphoenolpyruvate = 5-O-(1-carboxyvinyl)-3-phosphoshikimate + phosphate
- AroC, Chorismate synthase (COG0082; EC 4.2.3.5): G4Y78_RS18850 (WP_163834496.1, 365 aa)
  5-O-(1-carboxyvinyl)-3-phosphoshikimate = chorismate + phosphate
- PheA, Chorismate mutase (COG1605; EC 5.4.99.5): G4Y78_RS10790 (WP_163833025.1, 364 aa)
  chorismate = prephenate
- PheA2, Prephenate dehydratase (COG0077; EC 4.2.1.51): G4Y78_RS10790 (WP_163833025.1, 364 aa)
  prephenate + H(+) = 3-phenylpyruvate + CO2 + H2O
- TyrA, Prephenate dehydrogenase (COG0287; EC 1.3.1.12): G4Y78_RS10800 (WP_163833027.1, 740 aa)
  prephenate + NAD(+) = 3-(4-hydroxyphenyl)pyruvate + CO2 + NADH
- TrpE, Anthranilate/para-aminobenzoate synthases component I (COG0147): G4Y78_RS07245 (WP_163832401.1, 492 aa), G4Y78_RS14620 (WP_163833725.1, 456 aa)
- PabA, Anthranilate/para-aminobenzoate synthase component II (glutamine amidotransferase) (COG0512): G4Y78_RS07250 (WP_163832402.1, 194 aa)
- TrpD, Anthranilate phosphoribosyltransferase glycosyltransferase domain (COG0547; EC 2.4.2.18): G4Y78_RS07255 (WP_163832403.1, 348 aa)
  N-(5-phospho-beta-D-ribosyl)anthranilate + diphosphate = 5-phospho-alpha-D-ribose 1-diphosphate + anthranilate
- TrpF, Phosphoribosylanthranilate isomerase (COG0135; EC 5.3.1.24): G4Y78_RS18805 (WP_163834487.1, 212 aa)
  N-(5-phospho-beta-D-ribosyl)anthranilate = 1-(2-carboxyphenylamino)-1-deoxy-D-ribulose 5-phosphate
- TrpC, Indole-3-glycerol phosphate synthase (COG0134; EC 4.1.1.48): G4Y78_RS07260 (WP_163832404.1, 265 aa)
  1-(2-carboxyphenylamino)-1-deoxy-D-ribulose 5-phosphate + H(+) = (1S,2R)-1-C-(indol-3-yl)glycerol 3-phosphate + CO2 + H2O
- TrpA, Tryptophan synthase alpha chain (COG0159; EC 4.2.1.20): G4Y78_RS18795 (WP_163834485.1, 266 aa)
  (1S,2R)-1-C-(indol-3-yl)glycerol 3-phosphate + L-serine = D-glyceraldehyde 3-phosphate + L-tryptophan + H2O
- TrpB, Tryptophan synthase beta chain (COG0133; EC 4.2.1.20): G4Y78_RS18800 (WP_230425618.1, 407 aa)
  (1S,2R)-1-C-(indol-3-yl)glycerol 3-phosphate + L-serine = D-glyceraldehyde 3-phosphate + L-tryptophan + H2O
Not found in this genome: AroGA (COG2876), AroD (COG0710), AroK2 (COG1685), AroH (COG4401), TrpB2 (COG1350)
